A KEGG organism pathway
Organism: Kingella potus (Prokaryotes > Bacteria > Betaproteobacteria > Kingella)
Genes are placed on KEGG's reference pathway by orthology. The organism may not use every step.

Genes:
* mutL (LVJ84_10365): DNA mismatch repair endonuclease MutL [K03572]
* xseB (LVJ84_00015): exodeoxyribonuclease VII small subunit [K03602; EC 3.1.11.6]
* recJ (LVJ84_00300): single-stranded-DNA-specific exonuclease RecJ [K07462; EC 3.1.-.-]
* LVJ84_02025: single-stranded DNA-binding protein [K03111]
* dnaE (LVJ84_12675): DNA polymerase III subunit alpha [K02337; EC 2.7.7.7]
* dnaN (LVJ84_00010): DNA polymerase III subunit beta [K02338; EC 2.7.7.7]
* dnaX (LVJ84_06910): DNA polymerase III subunit gamma/tau [K02343; EC 2.7.7.7]
* holA (LVJ84_08530): DNA polymerase III subunit delta [K02340; EC 2.7.7.7]
* dnaQ (LVJ84_01165): DNA polymerase III subunit epsilon [K02342; EC 2.7.7.7]

The pathway described above: Mismatch repair - Kingella potus
KEGG pathway kpot03430
Class: Genetic Information Processing > Replication and repair
